Galactose metabolism in Streptomyces regalis

Class: Carbohydrate metabolism. Proteins placed by automatic annotation (unreviewed entries).

Member: galactokinase (EC 2.7.1.6). Genes: galK (ADL12_04670, A0A0X3VKW7)
  alpha-D-galactose + ATP = alpha-D-galactose 1-phosphate + ADP + H(+) [RHEA:13553]
Member: UDP-glucose--hexose-1-phosphate uridylyltransferase (EC 2.7.7.12). Genes: ADL12_04680 (A0A0X3VJQ2)
  alpha-D-galactose 1-phosphate + UDP-alpha-D-glucose = alpha-D-glucose 1-phosphate + UDP-alpha-D-galactose [RHEA:13989]
Member: UDP-glucose 4-epimerase (EC 5.1.3.2). Genes: ADL12_05580 (A0A0X3VGU7), ADL12_04675 (A0A0X3VK37), ADL12_27395 (A0A117MQD3)
  UDP-alpha-D-glucose = UDP-alpha-D-galactose [RHEA:22168]
